Organism: Actinidia chinensis
Source: PlantRegMap
Method: promoter scan with the factor's binding motif, no further support

Genes with the motif in their promoter (495):
Achn000321 Achn002721 Achn003831 Achn006981 Achn007011 Achn008341 Achn009231 Achn009241 Achn009331 Achn009381 Achn012851 Achn013301 Achn014141 Achn014341 Achn014481 Achn014531 Achn014621 Achn015891 Achn018661 Achn019551 Achn020551 Achn024981 Achn025301 Achn025581 Achn026151
Achn026601 Achn026851 Achn027321 Achn028771 Achn029761 Achn029901 Achn030061 Achn031981 Achn032271 Achn033491 Achn033601 Achn034661 Achn034691 Achn034991 Achn035451 Achn037041 Achn037201 Achn038691 Achn038931 Achn039191 Achn039201 Achn039951 Achn041281 Achn042311 Achn042411
Achn042451 Achn042841 Achn044781 Achn047531 Achn048241 Achn048251 Achn048821 Achn052291 Achn052311 Achn052531 Achn052911 Achn053271 Achn054211 Achn055401 Achn055431 Achn055541 Achn056941 Achn057741 Achn059761 Achn060001 Achn061241 Achn061931 Achn062011 Achn062151 Achn062161
Achn062191 Achn062201 Achn063631 Achn063781 Achn064691 Achn066501 Achn066941 Achn067631 Achn068041 Achn068281 Achn068771 Achn069471 Achn069591 Achn071281 Achn072021 Achn072151 Achn072441 Achn072571 Achn073281 Achn074281 Achn076211 Achn076591 Achn076791 Achn077251 Achn077541
Achn077961 Achn078011 Achn078281 Achn078331 Achn080821 Achn083071 Achn083801 Achn083961 Achn084421 Achn085291 Achn085671 Achn085751 Achn087581 Achn087721 Achn088271 Achn088851 Achn089421 Achn089941 Achn090421 Achn090441 Achn091541 Achn091621 Achn092031 Achn095641 Achn096001
Achn097951 Achn098341 Achn098381 Achn098831 Achn100271 Achn100341 Achn100891 Achn100921 Achn101871 Achn104161 Achn105161 Achn105351 Achn110411 Achn110481 Achn111301 Achn111821 Achn112971 Achn113011 Achn113291 Achn116211 Achn116271 Achn116681 Achn117691 Achn118061 Achn118221
Achn118991 Achn119601 Achn119831 Achn120111 Achn122531 Achn123791 Achn124861 Achn126121 Achn126631 Achn128571 Achn128891 Achn129001 Achn129391 Achn129541 Achn130271 Achn130501 Achn130681 Achn131321 Achn132731 Achn132921 Achn133261 Achn135711 Achn135981 Achn138621 Achn138651
Achn139811 Achn140191 Achn140931 Achn141741 Achn142741 Achn142861 Achn144571 Achn145031 Achn146281 Achn146381 Achn147561 Achn152951 Achn153001 Achn153011 Achn153601 Achn154291 Achn156311 Achn156901 Achn157311 Achn157391 Achn158651 Achn158731 Achn162131 Achn163171 Achn163661
Achn163941 Achn164101 Achn164341 Achn166411 Achn167651 Achn168201 Achn168461 Achn168481 Achn168761 Achn170021 Achn170571 Achn171171 Achn171351 Achn171431 Achn171831 Achn171941 Achn171961 Achn172751 Achn172911 Achn174851 Achn177551 Achn177781 Achn179331 Achn180491 Achn180901
Achn181341 Achn181801 Achn181951 Achn182171 Achn183001 Achn183031 Achn183311 Achn183631 Achn183671 Achn185531 Achn186801 Achn187051 Achn187521 Achn190031 Achn191921 Achn191991 Achn192241 Achn192411 Achn192861 Achn193941 Achn196021 Achn196631 Achn197111 Achn197531 Achn197821
Achn198161 Achn198331 Achn199891 Achn201851 Achn202561 Achn202911 Achn204111 Achn204351 Achn204601 Achn206011 Achn206351 Achn207031 Achn207151 Achn207531 Achn207621 Achn208661 Achn208891 Achn210791 Achn211951 Achn213891 Achn213971 Achn214961 Achn216401 Achn216521 Achn217411
Achn219411 Achn220681 Achn221411 Achn221481 Achn222761 Achn226131 Achn226181 Achn228781 Achn230151 Achn230261 Achn230271 Achn230451 Achn231511 Achn231991 Achn232621 Achn233741 Achn234261 Achn234431 Achn234801 Achn234811 Achn234951 Achn235441 Achn235521 Achn235571 Achn237251
Achn237401 Achn238651 Achn239031 Achn239261 Achn239601 Achn239921 Achn240631 Achn240871 Achn242541 Achn243041 Achn244691 Achn245401 Achn246841 Achn248151 Achn248581 Achn250601 Achn250851 Achn251401 Achn251421 Achn251821 Achn251871 Achn251961 Achn252341 Achn252421 Achn252561
Achn252951 Achn253531 Achn254121 Achn255401 Achn256031 Achn256881 Achn258081 Achn258511 Achn260871 Achn261721 Achn262961 Achn264631 Achn266371 Achn266841 Achn267121 Achn267311 Achn267461 Achn267521 Achn268611 Achn270561 Achn271601 Achn272241 Achn272291 Achn273171 Achn275531
Achn275891 Achn276451 Achn277181 Achn277701 Achn278271 Achn278621 Achn279541 Achn280231 Achn280651 Achn280661 Achn280831 Achn280991 Achn281431 Achn282171 Achn282741 Achn283761 Achn285061 Achn286151 Achn286561 Achn287021 Achn287181 Achn288741 Achn290401 Achn291231 Achn291411
Achn291961 Achn295091 Achn295661 Achn296541 Achn298611 Achn299151 Achn299871 Achn299931 Achn300601 Achn300851 Achn302681 Achn303601 Achn304081 Achn305311 Achn305411 Achn305431 Achn306151 Achn307011 Achn307481 Achn308511 Achn309391 Achn310751 Achn310801 Achn310901 Achn311121
Achn311221 Achn313201 Achn313321 Achn313601 Achn313801 Achn314551 Achn317601 Achn318261 Achn318951 Achn319711 Achn319721 Achn320671 Achn321881 Achn322181 Achn322381 Achn323941 Achn323991 Achn325341 Achn325531 Achn326201 Achn326811 Achn328211 Achn328531 Achn328551 Achn328561
Achn328621 Achn329301 Achn329701 Achn330761 Achn331591 Achn331961 Achn332221 Achn333131 Achn334211 Achn334981 Achn336911 Achn338241 Achn339101 Achn340191 Achn340291 Achn340521 Achn342821 Achn343031 Achn343961 Achn344031 Achn346341 Achn346651 Achn347581 Achn347841 Achn350351
Achn350951 Achn352041 Achn352321 Achn352741 Achn353001 Achn354511 Achn356061 Achn358141 Achn358191 Achn358961 Achn359781 Achn359971 Achn360161 Achn361331 Achn361451 Achn361911 Achn363131 Achn363141 Achn364031 Achn365081 Achn366591 Achn367641 Achn370491 Achn371411 Achn373471
Achn373521 Achn374221 Achn376331 Achn376971 Achn378111 Achn379321 Achn379551 Achn379911 Achn380431 Achn381411 Achn382111 Achn382681 Achn383671 Achn384221 Achn385811 Achn387721 Achn388071 Achn389071 Achn389091 Achn391171

Regulon: Achn386461 targets
